Organism: Aminicella lysinilytica. Proteins placed by automatic annotation (unreviewed entries).

Sub-pathway: isopentenyl diphosphate from 1-deoxy-D-xylulose 5-phosphate
Step 1 of 6: 1-deoxy-D-xylulose-5-phosphate reductoisomerase (EC 1.1.1.267). Genes: dxr (EV211_10393, A0A4R6QCI0)
  2-C-methyl-D-erythritol 4-phosphate + NADP(+) = 1-deoxy-D-xylulose 5-phosphate + NADPH + H(+) [RHEA:13717]
Step 3 of 6: 4-(cytidine 5'-diphospho)-2-C-methyl-D-erythritol kinase (EC 2.7.1.148). Genes: ispE (EV211_13215, A0A4R6PYZ1)
  4-CDP-2-C-methyl-D-erythritol + ATP = 4-CDP-2-C-methyl-D-erythritol 2-phosphate + ADP + H(+) [RHEA:18437]
Step 4 of 6: 2-C-methyl-D-erythritol 2,4-cyclodiphosphate synthase (EC 4.6.1.12); 2-C-methyl-D-erythritol 4-phosphate cytidylyltransferase (EC 2.7.7.60). Genes: ispDF (EV211_11040, A0A4R6Q682)
  4-CDP-2-C-methyl-D-erythritol 2-phosphate = 2-C-methyl-D-erythritol 2,4-cyclic diphosphate + CMP [RHEA:23864]
  2-C-methyl-D-erythritol 4-phosphate + CTP + H(+) = 4-CDP-2-C-methyl-D-erythritol + diphosphate [RHEA:13429]
Step 5 of 6: (E)-4-hydroxy-3-methylbut-2-enyl-diphosphate synthase (flavodoxin) (EC 1.17.7.3). Genes: ispG (EV211_10395, A0A4R6QAL5)
  (2E)-4-hydroxy-3-methylbut-2-enyl diphosphate + oxidized [flavodoxin] + H2O + 2 H(+) = 2-C-methyl-D-erythritol 2,4-cyclic diphosphate + reduced [flavodoxin] [RHEA:43604]
Step 6 of 6: 4-hydroxy-3-methylbut-2-enyl diphosphate reductase (EC 1.17.7.4). Genes: ispH (EV211_11224, A0A4R6Q528)
  dimethylallyl diphosphate + 2 oxidized [2Fe-2S]-[ferredoxin] + H2O = (2E)-4-hydroxy-3-methylbut-2-enyl diphosphate + 2 reduced [2Fe-2S]-[ferredoxin] + 2 H(+) [RHEA:24825]
  isopentenyl diphosphate + 2 oxidized [2Fe-2S]-[ferredoxin] + H2O = (2E)-4-hydroxy-3-methylbut-2-enyl diphosphate + 2 reduced [2Fe-2S]-[ferredoxin] + 2 H(+) [RHEA:24488]

Pathway: isopentenyl diphosphate biosynthesis via DXP pathway (isoprenoid biosynthesis) in Aminicella lysinilytica.
